Clusters of the STRING functional association network
Organism: Candidozyma haemuli
Each line gives the genes, then the name.

CXQ85_001249, CXQ85_000911, CXQ85_000910, CXQ85_000941, CXQ85_000927, CXQ85_001415, CXQ85_003293, CXQ85_001536, CXQ85_003384, CXQ85_003328, CXQ85_001161, CXQ85_003640, CXQ85_003632, CXQ85_002144, CXQ85_002136, CXQ85_003568, CXQ85_001815, CXQ85_001710, CXQ85_000643, CXQ85_004639, CXQ85_000221, CXQ85_000678, CXQ85_004710, CXQ85_002780, CXQ85_003833 -> Organellar large ribosomal subunit, and Organellar small ribosomal subunit
CXQ85_001249, CXQ85_000911, CXQ85_000910, CXQ85_000941, CXQ85_000927, CXQ85_001415, CXQ85_003293, CXQ85_001536, CXQ85_003384, CXQ85_003328, CXQ85_001161, CXQ85_003632, CXQ85_002144, CXQ85_001815, CXQ85_000643, CXQ85_004639, CXQ85_000221, CXQ85_000678, CXQ85_004710, CXQ85_003833 -> Organellar large ribosomal subunit, and Organellar small ribosomal subunit
CXQ85_000941, CXQ85_000927, CXQ85_001415, CXQ85_001161, CXQ85_002144, CXQ85_000643, CXQ85_004639, CXQ85_000221 -> Mixed, incl. Ribosomal protein S9, and Ribosomal protein S14
CXQ85_001249, CXQ85_000911, CXQ85_000910, CXQ85_001536, CXQ85_003632 -> Mixed, incl. Ribosomal protein L6, and Ribosomal protein L3
CXQ85_001026, CXQ85_001283, CXQ85_001247, CXQ85_001420, CXQ85_003436, CXQ85_003596, CXQ85_001492, CXQ85_001997, CXQ85_001872, CXQ85_000440, CXQ85_004403, CXQ85_005338, CXQ85_005033, CXQ85_005300, CXQ85_002717, CXQ85_004677, CXQ85_002954, CXQ85_003980, CXQ85_003995 -> Organellar ribosome
CXQ85_001247, CXQ85_001420, CXQ85_003436, CXQ85_001492, CXQ85_001997, CXQ85_000440, CXQ85_005338, CXQ85_005300, CXQ85_002954, CXQ85_003995 -> Organellar large ribosomal subunit, and Small ribosomal subunit rRNA binding
CXQ85_001247, CXQ85_001420, CXQ85_003436, CXQ85_001997, CXQ85_003995 -> Mixed, incl. Ribosomal protein L23, and Ribosomal protein L30p/L7e
CXQ85_001283, CXQ85_003596, CXQ85_001872, CXQ85_005033, CXQ85_003980 -> Mixed, incl. Ribosomal_S15, and Ribosomal protein S5
CXQ85_001836, CXQ85_001813, CXQ85_002190, CXQ85_004390, CXQ85_003629, CXQ85_002448, CXQ85_000312, CXQ85_000863, CXQ85_004728, CXQ85_000818, CXQ85_000368, CXQ85_002859, CXQ85_003810 -> DNA Damage Recognition in GG-NER, and COP9 signalosome
CXQ85_001813, CXQ85_003629, CXQ85_002448, CXQ85_000312, CXQ85_000863, CXQ85_004728, CXQ85_000818 -> COP9 signalosome, and Formation of Incision Complex in GG-NER
CXQ85_000947, CXQ85_001529, CXQ85_001939, CXQ85_003450, CXQ85_002285, CXQ85_002356, CXQ85_004374, CXQ85_004460, CXQ85_004577, CXQ85_003102, CXQ85_002900 -> Mitochondrial translation
CXQ85_000947, CXQ85_001939, CXQ85_003450, CXQ85_002356, CXQ85_004577 -> Mixed, incl. Neugrin, and Ribosomal protein S19
CXQ85_000998, CXQ85_003625, CXQ85_001619, CXQ85_003662, CXQ85_001834, CXQ85_001961, CXQ85_002437, CXQ85_000261, CXQ85_004605, CXQ85_000774, CXQ85_000815, CXQ85_003904 -> Recycling of eIF2:GDP, and Histidyl-tRNA synthetase
CXQ85_003662, CXQ85_001834, CXQ85_000261, CXQ85_000815, CXQ85_003904 -> Eukaryotic translation initiation factor 2B complex
CXQ85_001117, CXQ85_001079, CXQ85_001140, CXQ85_000928, CXQ85_003434, CXQ85_001526, CXQ85_003231, CXQ85_003695, CXQ85_001092, CXQ85_003203, CXQ85_000933, CXQ85_003351, CXQ85_003477, CXQ85_003717, CXQ85_001905, NOP7, CXQ85_002259, CXQ85_001979, CXQ85_004483, CXQ85_004422, CXQ85_004233, CXQ85_002380, CXQ85_000234, CXQ85_000246, CXQ85_000091, CXQ85_000469, YTM1, ERB1, CXQ85_004655, CXQ85_000648, CXQ85_004278, CXQ85_000212, CXQ85_000446, CXQ85_000739, CXQ85_004633, CXQ85_005003, CXQ85_005116, CXQ85_005185, CXQ85_000731, CXQ85_005025, CXQ85_005158, CXQ85_002690, CXQ85_005168, CXQ85_002771, CXQ85_005298, CXQ85_003026, CXQ85_003076, CXQ85_002741, CXQ85_003152, CXQ85_003013, SPB1, CXQ85_005205, CXQ85_002912, CXQ85_002716, CXQ85_003926, CXQ85_004034 -> Preribosome, large subunit precursor, and RNA helicase activity
CXQ85_001117, CXQ85_001079, CXQ85_001140, CXQ85_003434, CXQ85_001526, CXQ85_003231, CXQ85_001092, CXQ85_003203, CXQ85_000933, CXQ85_003477, CXQ85_003717, CXQ85_001905, NOP7, CXQ85_002259, CXQ85_001979, CXQ85_004483, CXQ85_004422, CXQ85_004233, CXQ85_002380, CXQ85_000234, CXQ85_000246, CXQ85_000091, CXQ85_000469, YTM1, ERB1, CXQ85_004655, CXQ85_000648, CXQ85_004278, CXQ85_000446, CXQ85_000739, CXQ85_004633, CXQ85_005116, CXQ85_005185, CXQ85_000731, CXQ85_005025, CXQ85_005158, CXQ85_002690, CXQ85_002771, CXQ85_003026, CXQ85_003076, CXQ85_002741, CXQ85_003152, CXQ85_003013, SPB1, CXQ85_005205, CXQ85_002912, CXQ85_002716, CXQ85_003926, CXQ85_004034 -> Preribosome, large subunit precursor, and RNA helicase, DEAD-box type, Q motif
CXQ85_001117, CXQ85_001079, CXQ85_001140, CXQ85_003434, CXQ85_001526, CXQ85_003231, CXQ85_001092, CXQ85_003203, CXQ85_000933, CXQ85_003477, CXQ85_001905, NOP7, CXQ85_002259, CXQ85_001979, CXQ85_004483, CXQ85_004422, CXQ85_004233, CXQ85_000234, CXQ85_000091, CXQ85_000469, YTM1, ERB1, CXQ85_004655, CXQ85_004278, CXQ85_000446, CXQ85_000739, CXQ85_004633, CXQ85_005116, CXQ85_005185, CXQ85_000731, CXQ85_005025, CXQ85_005158, CXQ85_002771, CXQ85_003026, CXQ85_003076, CXQ85_002741, CXQ85_003152, CXQ85_003013, SPB1, CXQ85_002716, CXQ85_003926, CXQ85_004034 -> Preribosome, large subunit precursor, and RNA helicase, DEAD-box type, Q motif
CXQ85_001117, CXQ85_001140, CXQ85_001526, CXQ85_001092, CXQ85_003203, CXQ85_003477, CXQ85_001905, NOP7, CXQ85_002259, CXQ85_001979, CXQ85_004422, CXQ85_004233, CXQ85_000234, CXQ85_000091, CXQ85_000469, YTM1, ERB1, CXQ85_004655, CXQ85_004278, CXQ85_004633, CXQ85_005116, CXQ85_005185, CXQ85_000731, CXQ85_005158, CXQ85_002771, CXQ85_003026, CXQ85_003076, SPB1, CXQ85_002716, CXQ85_003926, CXQ85_004034 -> Preribosome, large subunit precursor, and 5S rRNA binding
CXQ85_001117, CXQ85_003203, NOP7, CXQ85_002259, CXQ85_004422, CXQ85_000091, CXQ85_000469, YTM1, ERB1, CXQ85_004278, CXQ85_004633, CXQ85_000731, CXQ85_005158, CXQ85_002771, CXQ85_003026, CXQ85_002716, CXQ85_003926 -> Preribosome, large subunit precursor
CXQ85_001117, CXQ85_003203, NOP7, YTM1, ERB1, CXQ85_004278, CXQ85_004633, CXQ85_000731, CXQ85_002771, CXQ85_002716, CXQ85_003926 -> Maturation of LSU-rRNA from tricistronic rRNA transcript (SSU-rRNA, 5.8S rRNA, LSU-rRNA)
CXQ85_001117, CXQ85_003203, NOP7, YTM1, ERB1, CXQ85_004278 -> Preribosome, large subunit precursor
CXQ85_004633, CXQ85_000731, CXQ85_002771, CXQ85_002716, CXQ85_003926 -> Assembly of large subunit precursor of preribosome, and Endonucleolytic cleavage in ITS1 upstream of 5.8S rRNA from tricistronic rRNA transcript (SSU-rRNA, 5.8S rRNA, LSU-rRNA)
CXQ85_001836, CXQ85_002190, CXQ85_004390, CXQ85_000368, CXQ85_002859, CXQ85_003810 -> Mixed, incl. Nucleotide-excision repair factor 2 complex, and XPG conserved site
CXQ85_001140, CXQ85_001526, CXQ85_003477, CXQ85_001905, CXQ85_004233, CXQ85_000234, CXQ85_003076, CXQ85_004034 -> Mixed, incl. Assembly of large subunit precursor of preribosome, and Ribosomal protein L10
CXQ85_001079, CXQ85_003434, CXQ85_000446, CXQ85_000739, CXQ85_005025, CXQ85_002741, CXQ85_003152 -> Mixed, incl. RNA helicase, DEAD-box type, Q motif, and Noc1p-Noc2p complex
CXQ85_001178, CXQ85_000912, CXQ85_001224, CXQ85_001505, CXQ85_001497, CXQ85_003244, CXQ85_003718, CXQ85_001767, CXQ85_001799, CXQ85_001990, CXQ85_001253, CXQ85_003673, CXQ85_002107, CXQ85_001532, CXQ85_003654, CXQ85_001981, CXQ85_002102, CXQ85_001792, CXQ85_001945, CXQ85_001678, CXQ85_002330, CXQ85_004524, CXQ85_000219, CXQ85_000706, CXQ85_002315, CXQ85_000479, CXQ85_002365, CXQ85_000258, CXQ85_000616, NAT10, CXQ85_004583, CXQ85_004617, CXQ85_000787, CXQ85_004832, CXQ85_005151, CXQ85_002675, CXQ85_002692, CXQ85_000866, CXQ85_002608, CXQ85_002573, CXQ85_002791, CXQ85_005247, CXQ85_004903, CXQ85_002621, CXQ85_003112, CXQ85_004033, CXQ85_004085, CXQ85_004127 -> Small-subunit processome, and Maturation of SSU-rRNA
CXQ85_001178, CXQ85_000912, CXQ85_001224, CXQ85_001505, CXQ85_003244, CXQ85_001767, CXQ85_001799, CXQ85_001990, CXQ85_003673, CXQ85_002107, CXQ85_001532, CXQ85_003654, CXQ85_001981, CXQ85_001678, CXQ85_000219, CXQ85_000706, CXQ85_002315, CXQ85_002365, CXQ85_000258, NAT10, CXQ85_004583, CXQ85_004617, CXQ85_000787, CXQ85_000866, CXQ85_002608, CXQ85_002573, CXQ85_002791, CXQ85_002621, CXQ85_004033 -> Small-subunit processome, and Bms1/Tsr1-type G domain
CXQ85_000912, CXQ85_001224, CXQ85_001505, CXQ85_003244, CXQ85_001767, CXQ85_001799, CXQ85_001990, CXQ85_003673, CXQ85_002107, CXQ85_001532, CXQ85_003654, CXQ85_001678, CXQ85_000219, CXQ85_000706, CXQ85_002315, CXQ85_002365, CXQ85_000258, CXQ85_004583, CXQ85_004617, CXQ85_000787, CXQ85_000866, CXQ85_002573, CXQ85_002791, CXQ85_002621 -> Small-subunit processome
CXQ85_000912, CXQ85_001224, CXQ85_001505, CXQ85_003244, CXQ85_001767, CXQ85_001990, CXQ85_003673, CXQ85_001532, CXQ85_003654, CXQ85_000219, CXQ85_000706, CXQ85_002315, CXQ85_002365, CXQ85_000258, CXQ85_004617, CXQ85_000787, CXQ85_002573, CXQ85_002791, CXQ85_002621 -> 90S preribosome, and t-UTP complex
CXQ85_001224, CXQ85_001505, CXQ85_003244, CXQ85_001767, CXQ85_003673, CXQ85_001532, CXQ85_003654, CXQ85_000219, CXQ85_000706, CXQ85_002315, CXQ85_002365, CXQ85_000258, CXQ85_000787, CXQ85_002621 -> Pwp2p-containing subcomplex of 90S preribosome, and t-UTP complex
CXQ85_003673, CXQ85_003654, CXQ85_000258, CXQ85_000787, CXQ85_002621 -> Pwp2p-containing subcomplex of 90S preribosome
CXQ85_003244, CXQ85_001767, CXQ85_001532, CXQ85_000706, CXQ85_002315 -> CURI complex, and Poly-pyrimidine tract binding
CXQ85_001799, CXQ85_002107, CXQ85_001678, CXQ85_004583, CXQ85_000866 -> Box C/D RNP complex
CXQ85_000995, CXQ85_001324, CXQ85_001206, CXQ85_001503, CXQ85_003411, CXQ85_003700, CXQ85_003485, CXQ85_002127, CXQ85_003482, CXQ85_001835, CXQ85_000185, CXQ85_001778, CXQ85_000404, CXQ85_004520, CXQ85_000129, CXQ85_002209, CXQ85_000276, CXQ85_000031, CXQ85_000612, CXQ85_000727, CXQ85_000412, CXQ85_000493, CXQ85_002441, CXQ85_004245, CXQ85_000670, CXQ85_004319, CXQ85_000719, CXQ85_000805, CXQ85_004867, CXQ85_000076, CXQ85_004803, CXQ85_004865, CXQ85_004878, CXQ85_005103, CXQ85_000553, CXQ85_005078, CXQ85_005249, CXQ85_005238, CXQ85_004941, CXQ85_002739, CXQ85_002989, CXQ85_003052, CXQ85_004959, CXQ85_003118, CXQ85_002871, CXQ85_003960, CXQ85_005235, CXQ85_003789, CXQ85_004005, CXQ85_003726, CXQ85_003903 -> Proteasome, and Thiol protease
CXQ85_003718, CXQ85_001253, CXQ85_002102, CXQ85_001792, CXQ85_001945, CXQ85_002330, CXQ85_000479, CXQ85_000616, CXQ85_004832, CXQ85_005151, CXQ85_002675, CXQ85_002692, CXQ85_005247, CXQ85_004903, CXQ85_003112, CXQ85_004085, CXQ85_004127 -> Small-subunit processome, and RNA helicase, DEAD-box type, Q motif
CXQ85_003718, CXQ85_001253, CXQ85_002102, CXQ85_001945, CXQ85_002330, CXQ85_000616, CXQ85_004832, CXQ85_005151, CXQ85_002692, CXQ85_005247, CXQ85_004903, CXQ85_003112 -> Small-subunit processome, and Alpha/beta knot methyltransferases
CXQ85_001253, CXQ85_002102, CXQ85_002330, CXQ85_004832, CXQ85_005151, CXQ85_002692, CXQ85_003112 -> Endonucleolytic cleavage in ITS1 to separate SSU-rRNA from 5.8S rRNA and LSU-rRNA from tricistronic rRNA transcript (SSU-rRNA, 5.8S rRNA, LSU-rRNA), and rRNA-processing protein Fcf1/Utp23
CXQ85_000995, CXQ85_001206, CXQ85_001503, CXQ85_003411, CXQ85_003700, CXQ85_002127, CXQ85_003482, CXQ85_001835, CXQ85_000185, CXQ85_001778, CXQ85_000404, CXQ85_004520, CXQ85_002209, CXQ85_000276, CXQ85_000031, CXQ85_000612, CXQ85_000412, CXQ85_000493, CXQ85_002441, CXQ85_004245, CXQ85_000670, CXQ85_004319, CXQ85_000719, CXQ85_000805, CXQ85_004867, CXQ85_000076, CXQ85_004803, CXQ85_004865, CXQ85_004878, CXQ85_005103, CXQ85_000553, CXQ85_005078, CXQ85_005249, CXQ85_005238, CXQ85_004941, CXQ85_002739, CXQ85_002989, CXQ85_003052, CXQ85_004959, CXQ85_003118, CXQ85_002871, CXQ85_003960, CXQ85_003789, CXQ85_004005, CXQ85_003726, CXQ85_003903 -> Proteasome, and Proteasome regulatory particle assembly
CXQ85_001395, CXQ85_001554, CXQ85_002166, CXQ85_000132, CXQ85_000249, CXQ85_004542, CXQ85_000116, CXQ85_004783, CXQ85_002500, CXQ85_002714, CXQ85_003009 -> Preribosome, small subunit precursor, and RIO kinase
CXQ85_001554, CXQ85_000132, CXQ85_000116, CXQ85_004783, CXQ85_002500 -> Small ribosomal subunit rRNA binding, and RIO kinase
